A KEGG organism pathway
Organism: Fomitiporia mediterranea (Eukaryotes > Fungi > Basidiomycetes > Agaricomycetes)
Derived from the reference map by orthology, which does not show that the pathway is active here.

## Reaction sequence 1 (genes listed for only part of it)
1) CO2 + D-Ribulose 1,5-bisphosphate => 3-Phospho-D-glycerate. Reaction R00024. No gene is listed for this step.
2) 3-Phospho-D-glycerate => 3-Phospho-D-glyceroyl phosphate. ATP + 3-Phospho-D-glycerate <=> ADP + 3-Phospho-D-glyceroyl phosphate (R01512, EC 2.7.2.3). Catalysed by phosphoglycerate kinase: FOMMEDRAFT_116207.
3) 3-Phospho-D-glyceroyl phosphate => D-Glyceraldehyde 3-phosphate. D-Glyceraldehyde 3-phosphate + Orthophosphate + NAD+ <=> 3-Phospho-D-glyceroyl phosphate + NADH + H+ (R01061, EC 1.2.1.12). Catalysed by glyceraldehyde 3-phosphate dehydrogenase (phosphorylating): FOMMEDRAFT_132890.
4) D-Glyceraldehyde 3-phosphate <=> Glycerone phosphate (R01015, EC 5.3.1.1). Catalysed by triosephosphate isomerase (TIM): FOMMEDRAFT_16416.
5) D-Glyceraldehyde 3-phosphate + Glycerone phosphate => D-Fructose 1,6-bisphosphate. D-Fructose 1,6-bisphosphate <=> Glycerone phosphate + D-Glyceraldehyde 3-phosphate (R01068, EC 4.1.2.13). Catalysed by fructose-bisphosphate aldolase, class I: FOMMEDRAFT_170809; fructose-bisphosphate aldolase, class II: FOMMEDRAFT_112333, FOMMEDRAFT_16793.
6) D-Fructose 1,6-bisphosphate => D-Fructose 6-phosphate. D-Fructose 1,6-bisphosphate + H2O <=> D-Fructose 6-phosphate + Orthophosphate (R00762, EC 3.1.3.11). Catalysed by fructose-1,6-bisphosphatase I: FOMMEDRAFT_78781.
7) D-Fructose 6-phosphate + D-Glyceraldehyde 3-phosphate => D-Erythrose 4-phosphate + D-Xylulose 5-phosphate. Reaction R01067. No gene is listed for this step.
8) D-Erythrose 4-phosphate + Glycerone phosphate => Sedoheptulose 1,7-bisphosphate. Sedoheptulose 1,7-bisphosphate <=> Glycerone phosphate + D-Erythrose 4-phosphate (R01829, EC 4.1.2.13). Catalysed by fructose-bisphosphate aldolase, class I: FOMMEDRAFT_170809; fructose-bisphosphate aldolase, class II: FOMMEDRAFT_112333, FOMMEDRAFT_16793.
9) From the product of step 7: D-Erythrose 4-phosphate + D-Fructose 6-phosphate => Sedoheptulose 7-phosphate + D-Glyceraldehyde 3-phosphate. Sedoheptulose 7-phosphate + D-Glyceraldehyde 3-phosphate <=> D-Erythrose 4-phosphate + D-Fructose 6-phosphate (R08575, EC 2.2.1.2). Catalysed by transaldolase: FOMMEDRAFT_144337.
10) From the product of step 8: Sedoheptulose 1,7-bisphosphate => Sedoheptulose 7-phosphate. Reaction R01845. No gene is listed for this step.
11) Sedoheptulose 7-phosphate + D-Glyceraldehyde 3-phosphate => D-Ribose 5-phosphate + D-Xylulose 5-phosphate. Reaction R01641. No gene is listed for this step.
12) D-Ribose 5-phosphate <=> D-Ribulose 5-phosphate (R01056, EC 5.3.1.6). Catalysed by ribose 5-phosphate isomerase A: FOMMEDRAFT_116372.
13) From the product of step 11: D-Xylulose 5-phosphate => D-Ribulose 5-phosphate. D-Ribulose 5-phosphate <=> D-Xylulose 5-phosphate (R01529, EC 5.1.3.1). Catalysed by ribulose-phosphate 3-epimerase: FOMMEDRAFT_82824.
14) D-Ribulose 5-phosphate => D-Ribulose 1,5-bisphosphate. Reaction R01523. No gene is listed for this step.

## Reaction sequence 2 (genes listed for only part of it)
1) Phosphoenolpyruvate => Oxaloacetate. Reaction R00345. No gene is listed for this step.
2) Oxaloacetate <=> L-Aspartate. L-Aspartate + 2-Oxoglutarate <=> Oxaloacetate + L-Glutamate (R00355, EC 2.6.1.1). Catalysed by aspartate aminotransferase, cytoplasmic: FOMMEDRAFT_132275; aspartate aminotransferase, mitochondrial: FOMMEDRAFT_105655.
3) L-Aspartate <=> Oxaloacetate. Reaction R00355 (FOMMEDRAFT_132275, FOMMEDRAFT_105655), as in step 2 of reaction sequence 2.
4) Oxaloacetate => Phosphoenolpyruvate. ATP + Oxaloacetate <=> ADP + Phosphoenolpyruvate + CO2 (R00341, EC 4.1.1.49). Catalysed by phosphoenolpyruvate carboxykinase (ATP): FOMMEDRAFT_20482.

## Further reactions
Oxaloacetate => (S)-Malate. (S)-Malate + NAD+ <=> Oxaloacetate + NADH + H+ (R00342, EC 1.1.1.37). Catalysed by malate dehydrogenase: FOMMEDRAFT_21290, FOMMEDRAFT_27236.
Pyruvate <=> L-Alanine. L-Alanine + 2-Oxoglutarate <=> Pyruvate + L-Glutamate (R00258, EC 2.6.1.2). Catalysed by alanine transaminase: FOMMEDRAFT_17661.
(S)-Malate <=> Pyruvate + CO2. (S)-Malate + NADP+ <=> Pyruvate + CO2 + NADPH + H+ (R00216, EC 1.1.1.40). Catalysed by malate dehydrogenase (oxaloacetate-decarboxylating)(NADP+): FOMMEDRAFT_142841.

Name of this pathway: Carbon fixation in photosynthetic organisms - Fomitiporia mediterranea
KEGG pathway fme00710
Class: Metabolism > Energy metabolism
